# Amino sugar and nucleotide sugar metabolism - Paracoccus zhejiangensis
KEGG pathway pzh00520
Organism: Paracoccus zhejiangensis (Prokaryotes > Bacteria > Alphaproteobacteria > Paracoccus)
Genes are placed on KEGG's reference pathway by orthology. The organism may not use every step.
Class: Metabolism > Glycan biosynthesis and metabolism

[UDP-MurNAc biosynthesis, Fru-6P => UDP-MurNAc (module M00995, complete in this genome)]
(1) D-Fructose 6-phosphate => D-Glucosamine 6-phosphate. L-Glutamine + D-Fructose 6-phosphate <=> L-Glutamate + D-Glucosamine 6-phosphate (R00768, EC 2.6.1.16). Catalysed by glutamine---fructose-6-phosphate transaminase (isomerizing): glmS (CX676_00420).
(2) D-Glucosamine 6-phosphate <=> alpha-D-Glucosamine 1-phosphate. alpha-D-Glucosamine 1-phosphate <=> D-Glucosamine 6-phosphate (R02060, EC 5.4.2.10). Catalysed by phosphoglucosamine mutase: CX676_06035.
(3) alpha-D-Glucosamine 1-phosphate => N-Acetyl-alpha-D-glucosamine 1-phosphate. Acetyl-CoA + alpha-D-Glucosamine 1-phosphate <=> CoA + N-Acetyl-alpha-D-glucosamine 1-phosphate (R05332, EC 2.3.1.157). Catalysed by bifunctional UDP-N-acetylglucosamine pyrophosphorylase / glucosamine-1-phosphate N-acetyltransferase: glmU (CX676_00425).
(4) N-Acetyl-alpha-D-glucosamine 1-phosphate => UDP-N-acetyl-alpha-D-glucosamine. UTP + N-Acetyl-alpha-D-glucosamine 1-phosphate <=> Diphosphate + UDP-N-acetyl-alpha-D-glucosamine (R00416, EC 2.7.7.23). Catalysed by bifunctional UDP-N-acetylglucosamine pyrophosphorylase / glucosamine-1-phosphate N-acetyltransferase: glmU.
(5) UDP-N-acetyl-alpha-D-glucosamine => UDP-N-acetyl-3-(1-carboxyvinyl)-D-glucosamine. Phosphoenolpyruvate + UDP-N-acetyl-alpha-D-glucosamine <=> UDP-N-acetyl-3-(1-carboxyvinyl)-D-glucosamine + Orthophosphate (R00660, EC 2.5.1.7). Catalysed by UDP-N-acetylglucosamine 1-carboxyvinyltransferase: murA (CX676_07310).
(6) UDP-N-acetyl-3-(1-carboxyvinyl)-D-glucosamine => UDP-N-acetylmuramate. UDP-N-acetylmuramate + NAD+ <=> UDP-N-acetyl-3-(1-carboxyvinyl)-D-glucosamine + NADH + H+ (R03191, EC 1.3.1.98). Catalysed by UDP-N-acetylmuramate dehydrogenase: CX676_09475. Alternatively: UDP-N-acetylmuramate + NADP+ <=> UDP-N-acetyl-3-(1-carboxyvinyl)-D-glucosamine + NADPH + H+ (R03192, EC 1.3.1.98). Catalysed by UDP-N-acetylmuramate dehydrogenase: CX676_09475.

[UDP-Glc biosynthesis, Glc => UDP-Glc (module M00549, complete in this genome)]
(1) alpha-D-Glucose => alpha-D-Glucose 6-phosphate. ATP + alpha-D-Glucose <=> ADP + alpha-D-Glucose 6-phosphate (R01786, EC 2.7.1.2). Catalysed by glucokinase: CX676_13850.
(2) alpha-D-Glucose 6-phosphate <=> D-Glucose 1-phosphate. D-Glucose 1-phosphate <=> alpha-D-Glucose 6-phosphate (R00959, EC 5.4.2.2). Catalysed by phosphoglucomutase: CX676_17165.
(3) D-Glucose 1-phosphate <=> UDP-glucose. UTP + D-Glucose 1-phosphate <=> Diphosphate + UDP-glucose (R00289, EC 2.7.7.9). Catalysed by UTP--glucose-1-phosphate uridylyltransferase: CX676_15210.

[GDP-Man biosynthesis, Fru-6P => GDP-Man (module M01000, complete in this genome)]
(1) D-Fructose 6-phosphate <=> D-Mannose 6-phosphate. D-Mannose 6-phosphate <=> D-Fructose 6-phosphate (R00772, EC 5.3.1.8). Catalysed by mannose-1-phosphate guanylyltransferase / mannose-6-phosphate isomerase: CX676_04255.
(2) D-Mannose 6-phosphate <=> D-Mannose 1-phosphate (R01818, EC 5.4.2.8). Catalysed by phosphomannomutase: CX676_15180.
(3) D-Mannose 1-phosphate <=> GDP-mannose. GTP + D-Mannose 1-phosphate <=> Diphosphate + GDP-mannose (R00885, EC 2.7.7.13). Catalysed by mannose-1-phosphate guanylyltransferase / mannose-6-phosphate isomerase: CX676_04255.

[UDP-Gal biosynthesis, Gal => UDP-Gal (module M00554, complete in this genome)]
(1) alpha-D-Galactose => alpha-D-Galactose 1-phosphate. ATP + alpha-D-Galactose <=> ADP + alpha-D-Galactose 1-phosphate (R01092, EC 2.7.1.6). Catalysed by galactokinase: galK (CX676_19520).
(2) alpha-D-Galactose 1-phosphate <=> UDP-alpha-D-galactose. UDP-glucose + alpha-D-Galactose 1-phosphate <=> D-Glucose 1-phosphate + UDP-alpha-D-galactose (R00955, EC 2.7.7.12). Catalysed by UDPglucose--hexose-1-phosphate uridylyltransferase: CX676_19515.

[UDP-MurNAc biosynthesis, anhMurNAc => UDP-MurNAc (module M00996, partly present)]
(1) 1,6-Anhydro-N-acetyl-beta-muramate => N-Acetylmuramic acid 6-phosphate. ATP + 1,6-Anhydro-N-acetyl-beta-muramate + H2O <=> ADP + N-Acetylmuramic acid 6-phosphate (R12755, EC 2.7.1.170). Catalysed by anhydro-N-acetylmuramic acid kinase: CX676_05425.
(2) N-Acetylmuramic acid 6-phosphate => N-Acetylmuramate. Reaction R11785. No gene is listed for this step.
(3) N-Acetylmuramate => N-Acetylmuramic acid alpha-1-phosphate. N-Acetylmuramate + ATP <=> N-Acetylmuramic acid alpha-1-phosphate + ADP (R11024, EC 2.7.1.221). Catalysed by N-acetylmuramate 1-kinase: CX676_13975.
(4) N-Acetylmuramic acid alpha-1-phosphate => UDP-N-acetylmuramate. N-Acetylmuramic acid alpha-1-phosphate + UTP <=> UDP-N-acetylmuramate + Diphosphate (R11025, EC 2.7.7.99). Catalysed by N-acetyl-alpha-D-muramate 1-phosphate uridylyltransferase: CX676_13970.

[Further reactions]
UDP-glucose => UDP-glucuronate. UDP-glucose + H2O + 2 NAD+ <=> UDP-glucuronate + 2 NADH + 2 H+ (R00286, EC 1.1.1.22). Catalysed by UDPglucose 6-dehydrogenase: CX676_19590.
UDP-glucose <=> UDP-alpha-D-galactose (R00291, EC 5.1.3.2). Catalysed by UDP-glucose 4-epimerase: galE (CX676_04790), galE (CX676_15205), galE (CX676_19510).
D-Glucosamine 6-phosphate => D-Fructose 6-phosphate. D-Glucosamine 6-phosphate + H2O <=> D-Fructose 6-phosphate + Ammonia (R00765, EC 3.5.99.6). Catalysed by glucosamine-6-phosphate deaminase: nagB (CX676_08795).
N-Acetyl-D-glucosamine 6-phosphate => D-Glucosamine 6-phosphate. N-Acetyl-D-glucosamine 6-phosphate + H2O <=> D-Glucosamine 6-phosphate + Acetate (R02059, EC 3.5.1.25). Catalysed by N-acetylglucosamine-6-phosphate deacetylase: nagA (CX676_08845).
N-Acetyl-D-glucosamine => N-Acetyl-alpha-D-glucosamine 1-phosphate. N-Acetyl-D-glucosamine + ATP <=> N-Acetyl-alpha-D-glucosamine 1-phosphate + ADP (R08968, EC 2.7.1.162, 2.7.1.-). Catalysed by N-acetylmuramate 1-kinase: CX676_13975.
D-Glucosamine => D-Glucosamine 6-phosphate. ATP + D-Glucosamine <=> ADP + D-Glucosamine 6-phosphate (R01961, EC 2.7.1.8). Catalysed by glucosamine kinase: CX676_10765.
Chitobiose => N-Acetyl-D-glucosamine. Chitobiose + H2O <=> 2 N-Acetyl-D-glucosamine (R00022, EC 3.2.1.52). Catalysed by beta-N-acetylhexosaminidase: CX676_01305; hexosaminidase: CX676_08815.
alpha-D-Glucose 6-phosphate <=> beta-D-Fructose 6-phosphate (R02740, EC 5.3.1.9). Catalysed by glucose-6-phosphate isomerase: CX676_02195.
alpha-D-Glucose 6-phosphate <=> D-Fructose 6-phosphate (R13199, EC 5.3.1.9). Catalysed by glucose-6-phosphate isomerase: CX676_02195.
D-Glucose 1-phosphate <=> ADP-glucose. ATP + D-Glucose 1-phosphate <=> Diphosphate + ADP-glucose (R00948, EC 2.7.7.27). Catalysed by glucose-1-phosphate adenylyltransferase: glgC (CX676_17150).
D-Glucose 1-phosphate => dTDP-glucose. dTTP + D-Glucose 1-phosphate <=> Diphosphate + dTDP-glucose (R02328, EC 2.7.7.24). Catalysed by glucose-1-phosphate thymidylyltransferase: rfbA (CX676_17260).
UDP-glucose => UDP-6-sulfoquinovose. UDP-glucose + Sulfite <=> UDP-6-sulfoquinovose + H2O (R05775, EC 3.13.1.1). Catalysed by UDP-sulfoquinovose synthase: CX676_03430.
D-Mannose => D-Mannose 6-phosphate. Protein N(pi)-phospho-L-histidine + D-Mannose <=> Protein histidine + D-Mannose 6-phosphate (R02630, EC 2.7.1.191). Catalysed by mannose PTS system EIIA component: CX676_10505.
D-Fructose => D-Fructose 6-phosphate. ATP + D-Fructose <=> ADP + D-Fructose 6-phosphate (R00760, EC 2.7.1.4). Catalysed by fructokinase: CX676_09760.

[Modules complete in this genome]
UDP-Glc biosynthesis, Glc => UDP-Glc (M00549)
UDP-Gal biosynthesis, Gal => UDP-Gal (M00554)
UDP-GlcNAc biosynthesis, prokaryotes, Fru-6P => UDP-GlcNAc (M00909)
UDP-MurNAc biosynthesis, Fru-6P => UDP-MurNAc (M00995)
GDP-Man biosynthesis, Fru-6P => GDP-Man (M01000)
